One subsystem of EMBL GEMs Flavobacterium urocaniciphilum DSM 27078, a genome-scale metabolic model of Flavobacterium urocaniciphilum DSM 27078: 6 reactions and 2 genes.
The model file names no subsystems; reactions are grouped by the subsystem or pathway that their identifiers have in BiGG, VMH, KEGG or MetaCyc, so a group may be only a fragment of its pathway.

1. 3-hydroxyacyl-CoA dehydratase (3-hydroxyisobutyryl-CoA) (mitochondria), EC 4.2.1.17
   H2O + 2-Methylprop-2-enoyl-CoA => (S)-3-Hydroxyisobutyryl-CoA  (cytosol)

2. 2 Methylprop 2 enoyl CoA  2 Methylbut 2 enoyl CoA, EC 4.2.1.17
   H2O + Trans-2-Methylbut-2-enoyl-CoA <=> (S)-3-Hydroxy-2-methylbutyryl-CoA  (cytosol)

3. 3 hydroxyacyl CoA dehydrogenase  2 Methylacetoacetyl CoA, EC 1.1.1.35
   Nicotinamide adenine dinucleotide + (S)-3-Hydroxy-2-methylbutyryl-CoA <=> H+ + Nicotinamide adenine dinucleotide - reduced + 2-Methyl-3-acetoacetyl-CoA  (cytosol)
   Genes: WP_091470175.1

4. 2-Methylacetyl-CoA thiolase, EC 2.3.1.9
   Coenzyme A + 2-Methyl-3-acetoacetyl-CoA => Acetyl-CoA + Propanoyl-CoA  (cytosol)
   Genes: WP_091470171.1

5. 2-oxoisovalerate dehydrogenase (acylating; 3-methyl-2-oxobutanoate), EC 1.2.1.25
   3-Methyl-2-oxobutanoate + Coenzyme A + Nicotinamide adenine dinucleotide => CO2 + Nicotinamide adenine dinucleotide - reduced + Isobutyryl-CoA  (cytosol)

6. 2-oxoisovalerate dehydrogenase (acylating; 3-methyl-2-oxopentanoate), EC 1.2.1.25
   (S)-3-Methyl-2-oxopentanoate + Coenzyme A + Nicotinamide adenine dinucleotide => CO2 + Nicotinamide adenine dinucleotide - reduced + 2-Methylbutanoyl-CoA  (cytosol)

Subsystem: Valine, leucine and isoleucine degradation